Organism: Solanum lycopersicum
Source: MapMan bin assignment (PLAZA 5.0)

Genes assigned to this bin (1):
- LOC101263198 (protein PIGMENT DEFECTIVE 338, chloroplastic)

MapMan bin: RNA processing > organelle machinery > post-transcriptional gene expression regulation > plastidial mRNA chaperone (RLSB/BSF)
Identifier: 16.11.5.1
Parent bin: RNA processing > organelle machinery > post-transcriptional gene expression regulation
